Glutathione metabolism in Paraburkholderia ribeironis

Class: Sulfur metabolism. Proteins placed by automatic annotation (unreviewed entries).

Member: glutathione gamma-glutamate hydrolase (EC 3.4.19.13); gamma-glutamyltransferase (EC 2.3.2.2). Genes: ggt (BN2475_490046, A0A1N7SBM2)
  an S-substituted glutathione + H2O = an S-substituted L-cysteinylglycine + L-glutamate [RHEA:59468]
  an N-terminal (5-L-glutamyl)-[peptide] + an alpha-amino acid = 5-L-glutamyl amino acid + an N-terminal L-alpha-aminoacyl-[peptide] [RHEA:23904]
  glutathione + H2O = L-cysteinylglycine + L-glutamate [RHEA:28807]
